Pathway: Citrate cycle (TCA cycle) - Psychromonas ingrahamii
KEGG pathway pin00020
Organism: Psychromonas ingrahamii (Prokaryotes > Bacteria > other Gammaproteobacteria > Psychromonas)
Projected from a reference pathway through KEGG orthologs, so not all of it need apply to this organism.
Class: Metabolism > Carbohydrate metabolism

The citrate cycle (TCA cycle, Krebs cycle) is an important aerobic pathway for the final steps of the oxidation of carbohydrates and fatty acids. The cycle starts with acetyl-CoA, the activated form of acetate, derived from glycolysis and pyruvate oxidation for carbohydrates and from beta oxidation of fatty acids. The two-carbon acetyl group in acetyl-CoA is transferred to the four-carbon compound of oxaloacetate to form the six-carbon compound of citrate. In a series of reactions two carbons in citrate are oxidized to CO2 and the reaction pathway supplies NADH for use in the oxidative phosphorylation and other metabolic processes. The pathway also supplies important precursor metabolites including 2-oxoglutarate. At the end of the cycle the remaining four-carbon part is transformed back to oxaloacetate. According to the genome sequence data, many organisms seem to lack genes for the full cycle, but contain genes for specific segments.

Citrate cycle (TCA cycle, Krebs cycle) (module M00009, complete in this genome)
1) Acetyl-CoA + Oxaloacetate <=> Citrate. Citrate + CoA <=> Acetyl-CoA + H2O + Oxaloacetate (R00351, EC 2.3.3.1, 2.3.3.5). Catalysed by citrate synthase: Ping_2257, Ping_2617; 2-methylcitrate synthase: Ping_1868.
2) Citrate <=> Isocitrate. Citrate <=> cis-Aconitate + H2O (R01325, EC 4.2.1.3). Catalysed by aconitate hydratase: Ping_2120; aconitate hydratase 2 / 2-methylisocitrate dehydratase: Ping_2899. Then: Isocitrate <=> cis-Aconitate + H2O (R01900, EC 4.2.1.3). Catalysed by aconitate hydratase: Ping_2120; aconitate hydratase 2 / 2-methylisocitrate dehydratase: Ping_2899. Alternatively: Citrate <=> Isocitrate (R01324, EC 4.2.1.3). Catalysed by aconitate hydratase: Ping_2120; aconitate hydratase 2 / 2-methylisocitrate dehydratase: Ping_2899.
3) Isocitrate => 2-Oxoglutarate. Isocitrate + NADP+ <=> Oxalosuccinate + NADPH + H+ (R01899, EC 1.1.1.42). Catalysed by isocitrate dehydrogenase: Ping_0983. Then: Oxalosuccinate <=> 2-Oxoglutarate + CO2 (R00268, EC 1.1.1.42). Catalysed by isocitrate dehydrogenase: Ping_0983. Alternatively: Isocitrate + NADP+ <=> 2-Oxoglutarate + CO2 + NADPH + H+ (R00267, EC 1.1.1.42). Catalysed by isocitrate dehydrogenase: Ping_0983.
4) 2-Oxoglutarate + Enzyme N6-(lipoyl)lysine => [Dihydrolipoyllysine-residue succinyltransferase] S-succinyldihydrolipoyllysine. 2-Oxoglutarate + Thiamin diphosphate <=> 3-Carboxy-1-hydroxypropyl-ThPP + CO2 (R00621, EC 1.2.4.2). Catalysed by 2-oxoglutarate dehydrogenase E1 component: Ping_2252. Then: 3-Carboxy-1-hydroxypropyl-ThPP + Enzyme N6-(lipoyl)lysine <=> [Dihydrolipoyllysine-residue succinyltransferase] S-succinyldihydrolipoyllysine + Thiamin diphosphate (R03316, EC 1.2.4.2). Catalysed by 2-oxoglutarate dehydrogenase E1 component: Ping_2252. Alternatively: 2-Oxoglutarate + Enzyme N6-(lipoyl)lysine <=> [Dihydrolipoyllysine-residue succinyltransferase] S-succinyldihydrolipoyllysine + CO2 (R01700, EC 1.2.4.2). Catalysed by 2-oxoglutarate dehydrogenase E1 component: Ping_2252.
5) [Dihydrolipoyllysine-residue succinyltransferase] S-succinyldihydrolipoyllysine <=> Succinyl-CoA + Enzyme N6-(dihydrolipoyl)lysine. Succinyl-CoA + Enzyme N6-(dihydrolipoyl)lysine <=> CoA + [Dihydrolipoyllysine-residue succinyltransferase] S-succinyldihydrolipoyllysine (R02570, EC 2.3.1.61). Catalysed by 2-oxoglutarate dehydrogenase E2 component (dihydrolipoamide succinyltransferase): Ping_2251.
6) Enzyme N6-(dihydrolipoyl)lysine <=> Enzyme N6-(lipoyl)lysine. Enzyme N6-(dihydrolipoyl)lysine + NAD+ <=> Enzyme N6-(lipoyl)lysine + NADH + H+ (R07618, EC 1.8.1.4). Catalysed by dihydrolipoyl dehydrogenase: Ping_2779, Ping_2925, Ping_3471.
7) Succinyl-CoA <=> Succinate. ATP + Succinate + CoA <=> ADP + Orthophosphate + Succinyl-CoA (R00405, EC 6.2.1.5). Catalysed by succinyl-CoA synthetase alpha subunit: Ping_2249; succinyl-CoA synthetase beta subunit: Ping_2250.
8) Succinate <=> Fumarate. Quinone + Succinate <=> Hydroquinone + Fumarate (R02164, EC 1.3.5.1). Catalysed by succinate dehydrogenase flavoprotein subunit: Ping_2254; succinate dehydrogenase iron-sulfur subunit: sucA (Ping_2253); succinate dehydrogenase cytochrome b subunit: Ping_2256; succinate dehydrogenase membrane anchor subunit: Ping_2255; succinate dehydrogenase flavoprotein subunit: Ping_3278; succinate dehydrogenase iron-sulfur subunit: Ping_3279; succinate dehydrogenase subunit C: Ping_3280; succinate dehydrogenase subunit D: Ping_3281.
9) Fumarate <=> (S)-Malate. (S)-Malate <=> Fumarate + H2O (R01082, EC 4.2.1.2). Catalysed by fumarate hydratase, class I: Ping_1977; fumarate hydratase, class II: Ping_1738.
10) (S)-Malate <=> Oxaloacetate. (S)-Malate + NAD+ <=> Oxaloacetate + NADH + H+ (R00342, EC 1.1.1.37). Catalysed by malate dehydrogenase: Ping_0297.

Pyruvate oxidation, pyruvate => acetyl-CoA (module M00307, complete in this genome)
1) Pyruvate + Thiamin diphosphate => 2-(alpha-Hydroxyethyl)thiamine diphosphate. Pyruvate + Thiamin diphosphate <=> 2-(alpha-Hydroxyethyl)thiamine diphosphate + CO2 (R00014, EC 1.2.4.1). Catalysed by pyruvate dehydrogenase E1 component subunit alpha: Ping_3601; pyruvate dehydrogenase E1 component subunit beta: Ping_3602; pyruvate dehydrogenase E1 component: Ping_2927.
2) 2-(alpha-Hydroxyethyl)thiamine diphosphate + Enzyme N6-(lipoyl)lysine <=> [Dihydrolipoyllysine-residue acetyltransferase] S-acetyldihydrolipoyllysine + Thiamin diphosphate (R03270, EC 1.2.4.1). Catalysed by pyruvate dehydrogenase E1 component subunit alpha: Ping_3601; pyruvate dehydrogenase E1 component subunit beta: Ping_3602; pyruvate dehydrogenase E1 component: Ping_2927.
3) [Dihydrolipoyllysine-residue acetyltransferase] S-acetyldihydrolipoyllysine <=> Acetyl-CoA + Enzyme N6-(dihydrolipoyl)lysine. Acetyl-CoA + Enzyme N6-(dihydrolipoyl)lysine <=> CoA + [Dihydrolipoyllysine-residue acetyltransferase] S-acetyldihydrolipoyllysine (R02569, EC 2.3.1.12). Catalysed by pyruvate dehydrogenase E2 component (dihydrolipoyllysine-residue acetyltransferase): Ping_2780, sucB (Ping_2926), Ping_3603.
  Alternative to steps 1-3: Pyruvate => Acetyl-CoA. Pyruvate + CoA + NAD+ <=> Acetyl-CoA + CO2 + NADH + H+ (R00209, EC 1.2.1.104). Catalysed by pyruvate dehydrogenase E1 component subunit alpha: Ping_3601; pyruvate dehydrogenase E1 component subunit beta: Ping_3602; pyruvate dehydrogenase E1 component: Ping_2927; dihydrolipoyl dehydrogenase: Ping_2779, Ping_2925, Ping_3471; pyruvate dehydrogenase E2 component (dihydrolipoyllysine-residue acetyltransferase): Ping_2780, sucB, Ping_3603.
4) Enzyme N6-(dihydrolipoyl)lysine <=> Enzyme N6-(lipoyl)lysine. Reaction R07618 (Ping_2779, Ping_2925, Ping_3471), as in step 6 of module M00009.

Further reactions
  Oxaloacetate => Phosphoenolpyruvate. ATP + Oxaloacetate <=> ADP + Phosphoenolpyruvate + CO2 (R00341, EC 4.1.1.49). Catalysed by phosphoenolpyruvate carboxykinase (ATP): Ping_0093.

Compounds on the reference map, across all species
Pyruvate; Acetyl-CoA; 2-Oxoglutarate; Oxaloacetate; Succinate; Thiamin diphosphate; Phosphoenolpyruvate; Succinyl-CoA; Fumarate; (S)-Malate; Citrate; Isocitrate; cis-Aconitate; 2-(alpha-Hydroxyethyl)thiamine diphosphate; Oxalosuccinate; 3-Carboxy-1-hydroxypropyl-ThPP; Enzyme N6-(lipoyl)lysine; Enzyme N6-(dihydrolipoyl)lysine; [Dihydrolipoyllysine-residue succinyltransferase] S-succinyldihydrolipoyllysine; [Dihydrolipoyllysine-residue acetyltransferase] S-acetyldihydrolipoyllysine

Modules complete in this genome
  Citrate cycle, first carbon oxidation, oxaloacetate => 2-oxoglutarate (M00010)
  Citrate cycle, second carbon oxidation, 2-oxoglutarate => oxaloacetate (M00011)
  Gluconeogenesis, oxaloacetate => fructose-6P (M00003)
  Citrate cycle (TCA cycle, Krebs cycle) (M00009)
  Pyruvate oxidation, pyruvate => acetyl-CoA (M00307)
  Methylcitrate cycle (M00982)

Related pathways
  Glycolysis / Gluconeogenesis; Fatty acid biosynthesis; Fatty acid degradation; Oxidative phosphorylation; Arginine biosynthesis; Alanine, aspartate and glutamate metabolism; Valine, leucine and isoleucine degradation; Tyrosine metabolism; D-Amino acid metabolism; Glyoxylate and dicarboxylate metabolism
